A KEGG organism pathway
Organism: Kribbella soli (Prokaryotes > Bacteria > Actinomycetota > Kribbella)
The steps and any description are KEGG's general ones. This genome's genes are matched to them by orthology.

Reaction sequence 1 (genes listed for only part of it):
(1) 3-Methyl-2-oxobutanoic acid + Acetyl-CoA => alpha-Isopropylmalate. alpha-Isopropylmalate + CoA <=> Acetyl-CoA + 3-Methyl-2-oxobutanoic acid + H2O (R01213, EC 2.3.3.13). Catalysed by 2-isopropylmalate synthase: OG809_02740, leuA (OG809_24835), cimA (OG809_40360).
(2) alpha-Isopropylmalate <=> (2R,3S)-3-Isopropylmalate. alpha-Isopropylmalate <=> 2-Isopropylmaleate + H2O (R03968, EC 4.2.1.33). Catalysed by 3-isopropylmalate/(R)-2-methylmalate dehydratase large subunit: leuC (OG809_40200); 3-isopropylmalate/(R)-2-methylmalate dehydratase small subunit: leuD (OG809_40195). Then: (2R,3S)-3-Isopropylmalate <=> 2-Isopropylmaleate + H2O (R04001, EC 4.2.1.33). Catalysed by 3-isopropylmalate/(R)-2-methylmalate dehydratase large subunit: leuC; 3-isopropylmalate/(R)-2-methylmalate dehydratase small subunit: leuD.
(3) (2R,3S)-3-Isopropylmalate => 4-Methyl-2-oxopentanoate. Reaction R04426 then R01652. No gene is listed for this step.

Reaction sequence 2 (genes listed for only part of it):
(1) Pyruvate => (S)-2-Acetolactate. (S)-2-Acetolactate + CO2 <=> 2 Pyruvate (R00226, EC 2.2.1.6). Catalysed by acetolactate synthase I/II/III large subunit: OG809_40410.
(2) (S)-2-Acetolactate <=> 3-Hydroxy-3-methyl-2-oxobutanoic acid. Reaction R05071. No gene is listed for this step.
(3) 3-Hydroxy-3-methyl-2-oxobutanoic acid <=> (R)-2,3-Dihydroxy-3-methylbutanoate. Reaction R04440. No gene is listed for this step.
(4) (R)-2,3-Dihydroxy-3-methylbutanoate => 3-Methyl-2-oxobutanoic acid. (R)-2,3-Dihydroxy-3-methylbutanoate <=> 3-Methyl-2-oxobutanoic acid + H2O (R04441, EC 4.2.1.9). Catalysed by dihydroxy-acid dehydratase: ilvD (OG809_27620), ilvD (OG809_40415).
(5) 3-Methyl-2-oxobutanoic acid => L-Valine. L-Valine + 2-Oxoglutarate <=> 3-Methyl-2-oxobutanoic acid + L-Glutamate (R01214, EC 2.6.1.42). Catalysed by branched-chain amino acid aminotransferase: OG809_01305, OG809_26520, OG809_30365, OG809_40370.
(6) New starting compound: 2-Oxobutanoate => (S)-2-Aceto-2-hydroxybutanoate. Pyruvate + 2-Oxobutanoate <=> (S)-2-Aceto-2-hydroxybutanoate + CO2 (R08648, EC 2.2.1.6). Catalysed by acetolactate synthase I/II/III large subunit: OG809_40410.
(7) (S)-2-Aceto-2-hydroxybutanoate <=> (R)-3-Hydroxy-3-methyl-2-oxopentanoate. Reaction R05069. No gene is listed for this step.
(8) (R)-3-Hydroxy-3-methyl-2-oxopentanoate <=> (R)-2,3-Dihydroxy-3-methylpentanoate. Reaction R05068. No gene is listed for this step.
(9) (R)-2,3-Dihydroxy-3-methylpentanoate => (S)-3-Methyl-2-oxopentanoic acid. (R)-2,3-Dihydroxy-3-methylpentanoate <=> (S)-3-Methyl-2-oxopentanoic acid + H2O (R05070, EC 4.2.1.9). Catalysed by dihydroxy-acid dehydratase: ilvD.
(10) (S)-3-Methyl-2-oxopentanoic acid => L-Isoleucine. L-Isoleucine + 2-Oxoglutarate <=> (S)-3-Methyl-2-oxopentanoic acid + L-Glutamate (R02199, EC 2.6.1.42). Catalysed by branched-chain amino acid aminotransferase: OG809_01305, OG809_26520, OG809_30365, OG809_40370.

Further reactions:
- (R)-2-Methylmalate => 2-Methylmaleate. (R)-2-Methylmalate <=> 2-Methylmaleate + H2O (R03896, EC 4.2.1.35). Catalysed by 3-isopropylmalate/(R)-2-methylmalate dehydratase large subunit: leuC; 3-isopropylmalate/(R)-2-methylmalate dehydratase small subunit: leuD.
- 2-Methylmaleate => D-erythro-3-Methylmalate. 2-Methylmaleate + H2O <=> D-erythro-3-Methylmalate (R03898, EC 4.2.1.35). Catalysed by 3-isopropylmalate/(R)-2-methylmalate dehydratase large subunit: leuC; 3-isopropylmalate/(R)-2-methylmalate dehydratase small subunit: leuD.
- L-Leucine <=> 4-Methyl-2-oxopentanoate. L-Leucine + 2-Oxoglutarate <=> 4-Methyl-2-oxopentanoate + L-Glutamate (R01090, EC 2.6.1.42). Catalysed by branched-chain amino acid aminotransferase: OG809_01305, OG809_26520, OG809_30365, OG809_40370.

This pathway is Valine, leucine and isoleucine biosynthesis - Kribbella soli.
KEGG pathway ksl00290
Class: Metabolism > Amino acid metabolism

Modules complete in this genome:
- Leucine biosynthesis, 2-oxoisovalerate => 2-oxoisocaproate (M00432)
